CTP biosynthesis via de novo pathway in Thalassovita litoralis

Class: Pyrimidine metabolism. Proteins placed by automatic annotation (unreviewed entries).

Sub-pathway: UDP from UMP (UMPK route)
Step 1 of 1: UMP kinase (EC 2.7.4.22). Genes: pyrH (SAMN06265173_104161, A0A521BVI9)
  UMP + ATP = UDP + ADP [RHEA:24400]

Sub-pathway: CTP from UDP
Step 2 of 2: CTP synthase (glutamine hydrolyzing) (EC 6.3.4.2). Genes: pyrG (SAMN06265173_103151, A0A521BMF9)
  UTP + L-glutamine + ATP + H2O = CTP + L-glutamate + ADP + phosphate + 2 H(+) [RHEA:26426]
  L-glutamine + H2O = L-glutamate + NH4(+) [RHEA:15889]
  UTP + NH4(+) + ATP = CTP + ADP + phosphate + 2 H(+) [RHEA:16597]
